L-alanine degradation via dehydrogenase pathway in Actinomadura bangladeshensis

Class: Amino-acid degradation. Proteins placed by automatic annotation (unreviewed entries).

Sub-pathway: NH(3) and pyruvate from L-alanine
Step 1 of 1: alanine dehydrogenase (EC 1.4.1.1). Genes: ald (E1284_08295, A0A4R4P5H6)
  L-alanine + NAD(+) + H2O = pyruvate + NH4(+) + NADH + H(+) [RHEA:18405]
